Organism: Aethionema arabicum
Source: PlantRegMap
Method: promoter motif matches that lie in conserved elements or pass the FunTFBS conservation filter

Targets with a functional binding site (FunTFBS) (28):
AA102G00106, AA105G00031, AA114G00006, AA12G00043, AA14G00037, AA176G00005, AA18G00175, AA18G00176, AA21G00100, AA21G00400, AA21G00475, AA22G00050, AA24G00010, AA32G00163, AA32G00165, AA32G00800, AA40G00154, AA44G00314, AA54G00232, AA54G00265, AA65G00012, AA72G00024, AA79G00013, AA8G00120, AA8G00121,
AA93G00075, AA97G00012, AA9G00117

Targets with a motif in a conserved element (198):
AA815G00001, AA30G00070, AA10G00349, AA40G00305, AA96G00031, AA27G00160, AA25G00021, AA2G00078, AA16G00042, AA27G00162, AA27G00067, AA46G00107, AA32G01098, AA39G00554, AA31G00658, AA39G00080, AA52G00017, AA53G00877, AA89G00059, AA53G00210, AA79G00044, AA183G00005, AA4G00253, AA8G00338, AA27G00161,
AA7G00118, AA4G00322, AA32G00219, AA27G00211, AA17G00123, AA55G00069, AA30G00288, AA19G00344, AA19G00173, AA32G01045, AA263G00005, AA16G00043, AA26G00722, AA57G00017, AA7G00129, AA60G00254, AA26G00349, AA87G00167, AA87G00254, AA26G00773, AA60G00079, AA40G00647, AA39G00550, AA10G00182, AA39G00784,
AA26G00719, AA29G00330, AA1352G00001, AA46G00040, AA31G00893, AA26G00811, AA61G00658, AA26G00005, AA9G00093, AA53G00925, AA39G00327, AA30G00284, AA61G00374, AA336G00006, AA4G00139, AA31G00080, AA93G00235, AA5G00243, AA22G00054, AA60G00208, AA5G00211, AA21G00413, AA79G00043, AA53G00640, AA93G00007,
AA4G00044, AA29G00245, AA40G00588, AA10G00441, AA4G00309, AA27G00159, AA26G00059, AA17G00138, AA31G00440, AA44G00009, AA3G00175, AA31G00395, AA56G00050, AA12G00078, AA31G00079, AA6G00317, AA49G00041, AA2G00037, AA53G00522, AA26G00227, AA26G00706, AA102G00034, AA27G00156, AA500G00001, AA53G00876,
AA46G00167, AA29G00097, AA21G00073, AA57G00447, AA13G00006, AA40G00093, AA33G00009, AA26G00426, AA3G00167, AA32G00627, AA3G00119, AA29G00296, AA39G00288, AA44G00247, AA32G00008, AA53G00698, AA46G00137, AA30G00107, AA50G00046, AA26G00016, AA87G00395, AA16G00095, AA123G00178, AA251G00002, AA57G00125,
AA39G00111, AA23G00052, AA224G00011, AA39G00287, AA76G00023, AA102G00185, AA27G00158, AA44G00418, AA18G00027, AA44G00026, AA21G00225, AA53G00197, AA53G01209, AA32G00973, AA79G00024, AA108G00004, AA27G00157, AA93G00058, AA43G00019, AA27G00163, AA29G00022, AA97G00016, AA68G00045, AA44G00556, AA44G00690,
AA5G00144, AA44G00203, AA85G00012, AA31G00827, AA30G00065, AA56G00027, AA40G00322, AA8G00279, AA4G00215, AA54G00355, AA5G00179, AA33G00180, AA32G00746, AA53G00641, AA17G00103, AA57G00067, AA10G00298, AA751G00002, AA809G00002, AA1576G00001, AA10G00400, AA13G00019, AA114G00025, AA37G00033, AA31G00040,
AA32G00653, AA60G00177, AA7G00047, AA1208G00001, AA135G00011, AA195G00004, AA8G00219, AA11G00065, AA53G01296, AA23G00053, AA40G00434, AA56G00017, AA52G00002, AA61G00677, AA54G00151, AA44G00608, AA62G00019, AA57G00052, AA31G00764, AA44G00364, AA80G00014, AA44G00289, AA26G00199

Regulon: AA96G00030 targets
